One carbon pool by folate - Mycolicibacterium holsaticum
KEGG pathway mhol00670
Organism: Mycolicibacterium holsaticum (Prokaryotes > Bacteria > Actinomycetota > Mycolicibacterium)
The steps and any description are KEGG's general ones. This genome's genes are matched to them by orthology.
Only part of this genome's gene assignments is listed here.
Class: Metabolism > Metabolism of cofactors and vitamins

Methionine degradation (module M00035, partly present)
Step 1: L-Methionine => S-Adenosyl-L-methionine. Orthophosphate + Diphosphate + S-Adenosyl-L-methionine <=> ATP + L-Methionine + H2O (R00177, EC 2.5.1.6). Catalysed by S-adenosylmethionine synthetase: metK (K3U96_14460).
Step 2: S-Adenosyl-L-methionine => S-Adenosyl-L-homocysteine. Reaction R04858.
Step 3: S-Adenosyl-L-homocysteine => L-Homocysteine. S-Adenosyl-L-homocysteine + H2O <=> Adenosine + L-Homocysteine (R00192, EC 3.13.2.1). Catalysed by adenosylhomocysteinase: ahcY (K3U96_19315).
Step 4: L-Serine + L-Homocysteine => L-Cystathionine. L-Serine + L-Homocysteine <=> L-Cystathionine + H2O (R01290, EC 4.2.1.22). Catalysed by cystathionine beta-synthase: K3U96_05805.

Further reactions
- 5-Methyltetrahydrofolate <=> Tetrahydrofolate. 5-Methyltetrahydrofolate + L-Homocysteine <=> Tetrahydrofolate + L-Methionine (R00946, EC 2.1.1.13). Catalysed by 5-methyltetrahydrofolate--homocysteine methyltransferase: metH (K3U96_11405).
- Tetrahydrofolate <=> 5,10-Methylenetetrahydrofolate. [Protein]-S8-aminomethyldihydrolipoyllysine + Tetrahydrofolate <=> Dihydrolipoylprotein + 5,10-Methylenetetrahydrofolate + Ammonia (R04125, EC 2.1.2.10). Catalysed by glycine cleavage system T protein (aminomethyltransferase): gcvT (K3U96_10990).
- 5,10-Methylenetetrahydrofolate <=> Dihydrofolate. dUMP + 5,10-Methylenetetrahydrofolate <=> Dihydrofolate + dTMP (R02101, EC 2.1.1.45). Catalysed by thymidylate synthase: K3U96_15925.
- 5,10-Methylenetetrahydrofolate <=> Tetrahydrofolate. 5,10-Methylenetetrahydrofolate + dUMP + NADPH + H+ <=> Tetrahydrofolate + dTMP + NADP+ (R06613, EC 2.1.1.148). Catalysed by thymidylate synthase (FAD): thyX (K3U96_15905).
- 5,10-Methenyltetrahydrofolate => Folinic acid. Folinic acid <=> 5,10-Methenyltetrahydrofolate + H2O (R02300, EC 2.1.2.10). Catalysed by glycine cleavage system T protein (aminomethyltransferase): gcvT.
- 5,10-Methenyltetrahydrofolate => Tetrahydrofolate. 5'-Phosphoribosylglycinamide + 5,10-Methenyltetrahydrofolate + H2O <=> 5'-Phosphoribosyl-N-formylglycinamide + Tetrahydrofolate (R04326, EC 2.1.2.2). Catalysed by phosphoribosylglycinamide formyltransferase 1: purN (K3U96_04950).
- 10-Formyltetrahydrofolate <=> Tetrahydrofolate. 10-Formyltetrahydrofolate + 5'-Phosphoribosylglycinamide <=> Tetrahydrofolate + 5'-Phosphoribosyl-N-formylglycinamide (R04325, EC 2.1.2.2). Catalysed by phosphoribosylglycinamide formyltransferase 1: purN.
- 10-Formyltetrahydrofolate <=> Tetrahydrofolate. 10-Formyltetrahydrofolate + 1-(5'-Phosphoribosyl)-5-amino-4-imidazolecarboxamide <=> Tetrahydrofolate + 1-(5'-Phosphoribosyl)-5-formamido-4-imidazolecarboxamide (R04560, EC 2.1.2.3). Catalysed by phosphoribosylaminoimidazolecarboxamide formyltransferase / IMP cyclohydrolase: purH (K3U96_04955).

Other genes on the map
- gcvP (K3U96_12780): glycine cleavage system P protein (glycine dehydrogenase) [K00281; EC 1.4.4.2]
- lpdA (K3U96_02380): dihydrolipoyl dehydrogenase [K00382; EC 1.8.1.4]
- lpdA (K3U96_19050): dihydrolipoyl dehydrogenase [K00382; EC 1.8.1.4]
- lpdA (K3U96_23285): dihydrolipoyl dehydrogenase [K00382; EC 1.8.1.4]
- gcvH (K3U96_12805): glycine cleavage system H protein [K02437]

Modules complete in this genome
- Glycine cleavage system (M00621)
